MapMan bin: Photosynthesis > calvin cycle > ribulose-1,5-bisphosphat carboxylase/oxygenase (RuBisCo) activity > RuBisCo assembly > assembly factor (RAF2)
Species: Glycine max
Database: MapMan bin assignment (MapMan store resource 533)
Identifier: 1.2.1.2.6
Parent bin: Photosynthesis > calvin cycle > ribulose-1,5-bisphosphat carboxylase/oxygenase (RuBisCo) activity > RuBisCo assembly

Genes assigned to this bin (2):
- LOC100813755 (probable pterin-4-alpha-carbinolamine dehydratase, chloroplastic)
- LOC100815328 (RuBisCO assembly factor 2-like)
